Organism: Pseudomonas syringae. Proteins placed by automatic annotation (unreviewed entries).

Sub-pathway: glycolate from 2-phosphoglycolate
Step 1 of 1: phosphoglycolate phosphatase (EC 3.1.3.18). Genes: IV01_20050 (A0A085VD93)
  2-phosphoglycolate + H2O = glycolate + phosphate [RHEA:14369]

Pathway: glycolate biosynthesis (organic acid metabolism) in Pseudomonas syringae.
